MapMan bin: Protein homeostasis > ubiquitin-proteasome system > ubiquitin-fold protein conjugation > ubiquitin conjugation (ubiquitylation) > ubiquitin-ligase E3 activities > RING-domain E3 ligase activities
Species: Aegilops tauschii
Database: MapMan bin assignment (PLAZA 5.0)
Identifier: 19.2.2.1.4.3
Parent bin: Protein homeostasis > ubiquitin-proteasome system > ubiquitin-fold protein conjugation > ubiquitin conjugation (ubiquitylation) > ubiquitin-ligase E3 activities
Child terms with annotated genes: Protein homeostasis > ubiquitin-proteasome system > ubiquitin-fold protein conjugation > ubiquitin conjugation (ubiquitylation) > ubiquitin-ligase E3 activities > RING-domain E3 ligase activities > RING-C2-class E3 ligase (1); Protein homeostasis > ubiquitin-proteasome system > ubiquitin-fold protein conjugation > ubiquitin conjugation (ubiquitylation) > ubiquitin-ligase E3 activities > RING-domain E3 ligase activities > E3 ubiquitin ligase (LOG2/LUL) (3); Protein homeostasis > ubiquitin-proteasome system > ubiquitin-fold protein conjugation > ubiquitin conjugation (ubiquitylation) > ubiquitin-ligase E3 activities > RING-domain E3 ligase activities > E3 ubiquitin ligase (BRG) (1); Protein homeostasis > ubiquitin-proteasome system > ubiquitin-fold protein conjugation > ubiquitin conjugation (ubiquitylation) > ubiquitin-ligase E3 activities > RING-domain E3 ligase activities > RING-HC-class E3 ligase (35); Protein homeostasis > ubiquitin-proteasome system > ubiquitin-fold protein conjugation > ubiquitin conjugation (ubiquitylation) > ubiquitin-ligase E3 activities > RING-domain E3 ligase activities > RING-H2-class ligase activities (126); Protein homeostasis > ubiquitin-proteasome system > ubiquitin-fold protein conjugation > ubiquitin conjugation (ubiquitylation) > ubiquitin-ligase E3 activities > RING-domain E3 ligase activities > RING-v-class E3 ligase (8); Protein homeostasis > ubiquitin-proteasome system > ubiquitin-fold protein conjugation > ubiquitin conjugation (ubiquitylation) > ubiquitin-ligase E3 activities > RING-domain E3 ligase activities > E3 ubiquitin ligase (SINA) (11); Protein homeostasis > ubiquitin-proteasome system > ubiquitin-fold protein conjugation > ubiquitin conjugation (ubiquitylation) > ubiquitin-ligase E3 activities > RING-domain E3 ligase activities > E3 ubiquitin ligase (DA2) (3); Protein homeostasis > ubiquitin-proteasome system > ubiquitin-fold protein conjugation > ubiquitin conjugation (ubiquitylation) > ubiquitin-ligase E3 activities > RING-domain E3 ligase activities > E3 ubiquitin ligase (PIR) (2); Protein homeostasis > ubiquitin-proteasome system > ubiquitin-fold protein conjugation > ubiquitin conjugation (ubiquitylation) > ubiquitin-ligase E3 activities > RING-domain E3 ligase activities > E3 ubiquitin ligase (FLY) (1)

Protein homeostasis > ubiquitin-proteasome system > ubiquitin-fold protein conjugation > ubiquitin conjugation (ubiquitylation) > ubiquitin-ligase E3 activities > RING-domain E3 ligase activities > RING-C2-class E3 ligase (1):
- AET2Gv20740300

Protein homeostasis > ubiquitin-proteasome system > ubiquitin-fold protein conjugation > ubiquitin conjugation (ubiquitylation) > ubiquitin-ligase E3 activities > RING-domain E3 ligase activities > E3 ubiquitin ligase (LOG2/LUL) (3):
- AET4Gv20560100
- AET1Gv20604800
- AET7Gv21187200

Protein homeostasis > ubiquitin-proteasome system > ubiquitin-fold protein conjugation > ubiquitin conjugation (ubiquitylation) > ubiquitin-ligase E3 activities > RING-domain E3 ligase activities > E3 ubiquitin ligase (BRG) (1):
- AET4Gv20030400

Protein homeostasis > ubiquitin-proteasome system > ubiquitin-fold protein conjugation > ubiquitin conjugation (ubiquitylation) > ubiquitin-ligase E3 activities > RING-domain E3 ligase activities > RING-HC-class E3 ligase (35):
AET1Gv20218100, AET1Gv20365600, AET1Gv20438300, AET1Gv20478800, AET1Gv20510700, AET1Gv20703900, AET2Gv20253800, AET2Gv20278500, AET2Gv20833400, AET2Gv21238300, AET3Gv20710000, AET3Gv20788000, AET3Gv20827300, AET3Gv20867500, AET3Gv20925100, AET3Gv21045400, AET3Gv21055500, AET3Gv21171800, AET3Gv21243400, AET4Gv20035700, AET4Gv20531200, AET4Gv20625700, AET4Gv20676600, AET4Gv20711200, AET5Gv20026400,
AET5Gv20149000, AET5Gv20864900, AET6Gv20618000, AET6Gv20870600, AET7Gv20138200, AET7Gv20370700, AET7Gv20585300, AET7Gv20742300, AET7Gv20770100, AET7Gv20933600

Protein homeostasis > ubiquitin-proteasome system > ubiquitin-fold protein conjugation > ubiquitin conjugation (ubiquitylation) > ubiquitin-ligase E3 activities > RING-domain E3 ligase activities > RING-H2-class ligase activities (126):
- AET1Gv20255700
- AET1Gv20499400
- AET6Gv20130100
- AET1Gv20274800
- AET2Gv20960600
- AET7Gv21035400
- AET6Gv20858900
- AET6Gv20321000
- AET7Gv20485400
- AET7Gv21337000
- AET2Gv21135000
- AET4Gv20205400
- AET4Gv20534600
- AET6Gv20301900
- AET3Gv21020600
- AET7Gv21328100
- AET6Gv20373500
- AET2Gv20525100
- AET2Gv20708700
- AET1Gv20899100
- AET1Gv20517900
- AET7Gv21155800
- AET3Gv20752000
- AET7Gv20527900
- AET3Gv20316700
- AET5Gv20770300
- AET7Gv21281800
- AET6Gv20661900
- AET5Gv20917200
- AET3Gv20103200
- AET1Gv20725400
- AET3Gv20788800
- AET1Gv20565600
- AET6Gv20777300
- AET3Gv20264300
- AET5Gv21017700
- AET7Gv21355100
- AET5Gv20350300
- AET2Gv20990700
- AET3Gv20317100
- AET1Gv20523900
- AET2Gv20040500
- AET6Gv20870500
- AET4Gv20500500
- AET2Gv20882700
- AET1Gv20029700
- AET7Gv20394400
- AET5Gv21188400
- AET7Gv21337300
- AET6Gv20675800
- AET5Gv20456000
- AET4Gv20501000
- AET5Gv20180100
- AET2Gv20892600
- AET6Gv20250900
- AET4Gv20730700
- AET5Gv20094300
- AET4Gv20751600
- AET7Gv20458700
- AET5Gv20584400
- AET5Gv20722700
- AET7Gv20830400
- AET5Gv20823300
- AET3Gv20976600
- AET6Gv20762200
- AET7Gv20384400
- AET3Gv20317500
- AET7Gv21337500
- AET3Gv20317400
- AET7Gv20829300
- AET1Gv20313500
- AET7Gv20917800
- AET6Gv20965200
- AET5Gv21085700
- AET6Gv20659300
- AET5Gv20378300
- AET2Gv20516100
- AET6Gv20508900
- AET3Gv20692500
- AET2Gv21005100
- AET7Gv21337100
- AET6Gv20744200
- AET5Gv20634800
- AET2Gv20720200
- AET7Gv21294800
- AET7Gv20622500
- AET7Gv20830600
- AET2Gv21101000
- AET2Gv21052100
- AET1Gv20566200
- AET3Gv20631700
- AET2Gv20676900
- AET6Gv20667600
- AET7Gv21034300
- AET5Gv20585000
- AET5Gv21090800
- AET4Gv20515000
- AET7Gv20667500
- AET3Gv21142000
- AET3Gv20917500
- AET7Gv20117300
- AET7Gv20829900
- AET7Gv20486600
- AET7Gv20664400
- AET3Gv20048700
- AET1Gv20061900
- AET2Gv20720300
- AET7Gv20829400
- AET1Gv20419200
- AET6Gv20965000
- AET7Gv21337600
- AET7Gv20828900
- AET4Gv20276900
- AET7Gv21336900
- AET7Gv21337700
- AET3Gv20316300
- AET3Gv21231800
- AET1Gv20952700
- AET4Gv20751800
- AET1Gv20746400
- AET5Gv20992500
- AET5Gv20486500
- AET2Gv21132900
- AET3Gv20048600
- AET1Gv21048000
- AET0Gv20037600

Protein homeostasis > ubiquitin-proteasome system > ubiquitin-fold protein conjugation > ubiquitin conjugation (ubiquitylation) > ubiquitin-ligase E3 activities > RING-domain E3 ligase activities > RING-v-class E3 ligase (8):
- AET3Gv20637300
- AET7Gv21134200
- AET3Gv20043000
- AET1Gv20559200
- AET1Gv20525400
- AET4Gv20318000
- AET1Gv20907500
- AET3Gv20891000

Protein homeostasis > ubiquitin-proteasome system > ubiquitin-fold protein conjugation > ubiquitin conjugation (ubiquitylation) > ubiquitin-ligase E3 activities > RING-domain E3 ligase activities > E3 ubiquitin ligase (SINA) (11):
- AET3Gv20057600
- AET3Gv20058400
- AET3Gv20062000
- AET1Gv20337700
- AET1Gv20149500
- AET3Gv20057400
- AET3Gv21160500
- AET3Gv20359000
- AET7Gv20849500
- AET2Gv20258000
- AET6Gv20217800

Protein homeostasis > ubiquitin-proteasome system > ubiquitin-fold protein conjugation > ubiquitin conjugation (ubiquitylation) > ubiquitin-ligase E3 activities > RING-domain E3 ligase activities > E3 ubiquitin ligase (DA2) (3):
AET7Gv20282000, AET7Gv21227900, AET6Gv20478600

Protein homeostasis > ubiquitin-proteasome system > ubiquitin-fold protein conjugation > ubiquitin conjugation (ubiquitylation) > ubiquitin-ligase E3 activities > RING-domain E3 ligase activities > E3 ubiquitin ligase (PIR) (2):
AET1Gv20208100, AET5Gv20481400

Protein homeostasis > ubiquitin-proteasome system > ubiquitin-fold protein conjugation > ubiquitin conjugation (ubiquitylation) > ubiquitin-ligase E3 activities > RING-domain E3 ligase activities > E3 ubiquitin ligase (FLY) (1):
- AET2Gv20486500
